ORUFI08G03840 targets
Oryza rufipogon, PlantRegMap

Method: promoter scan with the factor's binding motif, no further support

Genes with the motif in their promoter (964):
ORUFI09G17840, ORUFI12G08930, ORUFI10G11190, ORUFI05G12220, ORUFI11G17100, ORUFI05G05290, ORUFI08G00520, ORUFI04G27070, ORUFI05G02070, ORUFI09G15680, ORUFI07G00860, ORUFI07G13950, ORUFI06G06380, ORUFI01G29240, ORUFI06G24230, ORUFI09G06290, ORUFI03G20700, ORUFI06G04020, ORUFI04G23540, ORUFI10G15710, ORUFI02G37940, ORUFI12G10420, ORUFI12G18510, ORUFI04G04990, ORUFI02G25090,
ORUFI02G20790, ORUFI05G09830, ORUFI06G15500, EPlORUG00000003200, ORUFI07G04390, ORUFI02G15660, ORUFI08G02760, ORUFI03G27000, ORUFI01G41790, ORUFI10G07390, ORUFI01G48650, ORUFI07G16780, ORUFI03G30160, ORUFI07G19010, ORUFI02G01540, ORUFI03G21450, ORUFI11G08340, ORUFI04G10160, ORUFI06G02090, ORUFI11G08310, ORUFI12G08970, ORUFI03G36730, ORUFI08G06850, ORUFI04G21960, ORUFI02G31370,
ORUFI01G07190, ORUFI07G16510, ORUFI01G29980, ORUFI01G41940, ORUFI01G21850, ORUFI03G42180, ORUFI05G19070, ORUFI03G07780, ORUFI07G05730, ORUFI05G13550, ORUFI03G02750, ORUFI02G32950, ORUFI02G14840, ORUFI12G04370, ORUFI05G11620, ORUFI03G21690, ORUFI03G39970, ORUFI05G00460, ORUFI02G00340, ORUFI08G25390, ORUFI01G13200, ORUFI12G03090, ORUFI04G25090, ORUFI03G18420, ORUFI05G24470,
ORUFI05G01790, ORUFI07G17670, ORUFI11G11420, ORUFI01G26930, ORUFI03G28850, ORUFI03G01960, ORUFI06G27730, ORUFI01G17730, ORUFI07G20020, ORUFI03G29800, ORUFI07G23430, ORUFI03G27480, ORUFI01G29170, ORUFI02G23110, ORUFI11G14350, ORUFI05G06760, EPlORUG00000002845, ORUFI01G17910, ORUFI12G10410, ORUFI12G12050, ORUFI04G17820, ORUFI01G28450, ORUFI08G20430, ORUFI05G27430, ORUFI02G35860,
ORUFI04G14610, ORUFI04G27450, ORUFI12G19570, ORUFI03G15730, ORUFI05G23990, ORUFI03G33300, ORUFI01G45470, ORUFI12G21480, EPlORUG00000002938, ORUFI07G05290, ORUFI03G38100, ORUFI01G10250, ORUFI08G00960, ORUFI09G13320, ORUFI10G17830, ORUFI05G08820, ORUFI05G16020, ORUFI03G21860, ORUFI06G01720, ORUFI05G01740, ORUFI04G07500, ORUFI06G28850, ORUFI03G12060, ORUFI11G18290, ORUFI12G11530,
ORUFI08G01360, ORUFI04G14670, ORUFI04G29450, ORUFI05G24030, ORUFI07G25900, ORUFI02G35020, ORUFI02G18130, ORUFI12G11760, ORUFI04G11940, ORUFI04G12580, ORUFI12G17410, ORUFI07G09620, ORUFI12G15420, ORUFI03G25150, ORUFI02G24780, ORUFI01G17350, ORUFI01G22430, ORUFI08G20560, ORUFI02G33640, ORUFI12G01350, ORUFI12G22460, ORUFI10G12660, ORUFI03G22560, ORUFI03G06090, ORUFI04G32160,
ORUFI05G07590, ORUFI10G08810, ORUFI07G02240, ORUFI12G07560, EPlORUG00000001401, ORUFI06G10050, ORUFI01G03990, ORUFI07G13380, ORUFI06G01460, ORUFI07G23320, ORUFI02G03620, ORUFI11G17240, ORUFI01G48160, ORUFI05G02390, ORUFI12G07710, ORUFI05G12100, ORUFI04G11950, ORUFI01G49030, ORUFI01G19980, ORUFI07G00110, ORUFI06G26890, ORUFI02G09410, ORUFI07G15460, ORUFI12G00860, ORUFI03G20320,
ORUFI07G00390, ORUFI09G19250, ORUFI01G27010, ORUFI11G03600, ORUFI09G00720, ORUFI11G17110, ORUFI03G37690, ORUFI03G37570, ORUFI10G07450, ORUFI06G09540, ORUFI10G06190, ORUFI04G24070, ORUFI09G12370, ORUFI05G00870, ORUFI07G15680, ORUFI01G14350, ORUFI10G06230, ORUFI04G01830, ORUFI04G07880, ORUFI03G04230, ORUFI03G41330, ORUFI07G14180, ORUFI08G09640, ORUFI03G32110, ORUFI09G10290,
ORUFI06G22910, ORUFI05G09520, ORUFI09G18380, ORUFI09G11400, ORUFI10G06820, EPlORUG00000000264, ORUFI05G22640, EPlORUG00000000938, ORUFI03G16460, ORUFI02G27440, ORUFI10G04520, ORUFI01G40840, ORUFI09G08790, ORUFI12G17650, ORUFI11G15230, ORUFI01G48960, ORUFI01G39710, ORUFI01G00540, ORUFI10G04810, ORUFI01G44800, ORUFI09G13000, ORUFI01G16750, ORUFI07G09210, ORUFI04G12530, ORUFI07G16890,
ORUFI07G07710, EPlORUG00000000040, ORUFI08G06910, ORUFI02G13730, ORUFI06G15020, ORUFI02G07740, EPlORUG00000000575, ORUFI01G48150, ORUFI06G13380, ORUFI04G04810, ORUFI01G09400, ORUFI01G48140, ORUFI09G05250, ORUFI01G18810, ORUFI02G30750, ORUFI05G23100, ORUFI08G09610, ORUFI05G16200, ORUFI06G21080, ORUFI10G10370, ORUFI11G16370, ORUFI02G09960, ORUFI05G10570, ORUFI10G13260, ORUFI04G24250,
ORUFI09G04990, ORUFI07G25470, ORUFI02G39190, ORUFI01G23420, ORUFI03G14030, ORUFI05G14460, ORUFI08G07270, ORUFI08G18960, ORUFI01G17290, ORUFI02G25380, ORUFI02G02340, ORUFI03G23630, ORUFI03G11720, ORUFI12G19680, ORUFI04G06030, ORUFI01G17080, ORUFI12G15890, ORUFI10G16530, ORUFI03G19820, ORUFI06G19600, ORUFI03G19990, ORUFI03G21960, ORUFI04G19870, ORUFI03G08540, ORUFI08G09590,
ORUFI11G13340, ORUFI09G09330, ORUFI03G05450, ORUFI11G20190, ORUFI03G42550, ORUFI07G02030, ORUFI07G25820, ORUFI05G28870, ORUFI02G13350, ORUFI03G32060, ORUFI09G13930, ORUFI05G27840, ORUFI08G11670, ORUFI03G06000, ORUFI12G06970, EPlORUG00000000555, ORUFI08G10250, ORUFI07G12690, EPlORUG00000003164, ORUFI05G23930, ORUFI05G03310, ORUFI12G14550, ORUFI09G03120, ORUFI03G22160, ORUFI06G26050,
ORUFI08G04400, ORUFI03G01640, ORUFI06G09750, ORUFI06G00520, ORUFI06G27370, ORUFI12G11260, ORUFI05G03040, ORUFI08G01810, ORUFI03G41790, ORUFI03G21950, ORUFI06G20460, ORUFI02G04800, ORUFI01G34600, ORUFI05G19180, ORUFI01G10270, ORUFI07G20500, ORUFI07G03220, ORUFI05G07730, ORUFI06G28280, ORUFI03G41550, ORUFI04G09880, ORUFI08G07280, ORUFI07G06280, ORUFI05G19960, ORUFI09G08050,
ORUFI06G21960, ORUFI08G05220, ORUFI01G44430, ORUFI04G17120, ORUFI03G37810, ORUFI01G16340, ORUFI08G21470, ORUFI10G12410, ORUFI01G27120, ORUFI07G23290, ORUFI09G18490, EPlORUG00000001079, ORUFI01G38490, ORUFI11G03430, ORUFI11G04180, ORUFI06G07510, ORUFI01G44720, ORUFI01G39900, EPlORUG00000002826, ORUFI11G09200, ORUFI06G00130, ORUFI12G08480, ORUFI04G15020, ORUFI03G12070, ORUFI02G26620,
ORUFI12G11180, ORUFI11G01850, ORUFI04G30100, ORUFI03G28880, ORUFI08G11740, ORUFI04G25040, ORUFI04G11850, EPlORUG00000003148, ORUFI01G11690, ORUFI12G00660, ORUFI12G04930, ORUFI10G13130, ORUFI04G27970, ORUFI05G05080, ORUFI06G22110, ORUFI11G19500, ORUFI02G12890, ORUFI01G00200, ORUFI09G17440, ORUFI12G07320, ORUFI06G22580, ORUFI12G14500, ORUFI03G33740, ORUFI01G44830, ORUFI04G02230,
ORUFI03G05270, ORUFI01G43440, ORUFI03G36620, ORUFI01G16100, ORUFI02G33770, ORUFI03G28470, ORUFI04G18290, ORUFI04G12280, ORUFI04G00750, ORUFI04G00830, ORUFI06G00940, ORUFI12G12660, ORUFI05G13350, ORUFI04G22650, ORUFI07G07370, ORUFI03G15250, ORUFI05G09250, ORUFI02G31900, ORUFI07G12280, ORUFI07G25230, ORUFI01G48220, ORUFI01G15810, ORUFI01G25610, ORUFI09G18060, ORUFI07G11590,
ORUFI06G01000, ORUFI03G23900, ORUFI09G12260, ORUFI10G01500, ORUFI06G06300, ORUFI01G20330, EPlORUG00000001496, ORUFI01G28880, ORUFI09G16170, ORUFI11G23410, ORUFI02G18660, ORUFI01G09500, ORUFI04G03470, ORUFI11G04960, ORUFI10G09120, ORUFI04G00980, ORUFI05G29380, ORUFI08G09620, ORUFI02G22810, ORUFI05G13980, ORUFI08G22410, ORUFI06G24940, ORUFI02G08130, ORUFI06G24060, ORUFI02G30500,
ORUFI09G19790, ORUFI10G17790, ORUFI01G12780, ORUFI03G10680, ORUFI10G11200, ORUFI02G10150, ORUFI05G06890, ORUFI03G17230, ORUFI10G10930, ORUFI03G01040, ORUFI01G09040, EPlORUG00000000456, ORUFI01G28920, ORUFI02G02830, ORUFI01G24920, ORUFI01G02810, ORUFI12G07250, ORUFI04G15380, ORUFI12G08600, ORUFI06G08500, ORUFI08G18170, ORUFI09G03180, ORUFI02G35810, ORUFI05G29210, ORUFI01G43840,
ORUFI02G27090, ORUFI09G03100, ORUFI07G10650, ORUFI03G22320, ORUFI10G00300, ORUFI01G25260, ORUFI01G39050, ORUFI11G22300, ORUFI06G29980, ORUFI07G08870, ORUFI01G32040, ORUFI04G03360, ORUFI03G41960, ORUFI08G02710, ORUFI08G26060, ORUFI11G17130, ORUFI03G00960, ORUFI02G14020, ORUFI11G13670, ORUFI07G04410, ORUFI01G03240, ORUFI03G02050, ORUFI04G09280, ORUFI05G26410, ORUFI09G18580,
ORUFI04G10770, ORUFI08G18320, EPlORUG00000002834, ORUFI04G29980, ORUFI04G12570, ORUFI09G11430, ORUFI06G08880, ORUFI04G27060, ORUFI07G22440, ORUFI12G13530, ORUFI07G07700, ORUFI01G13750, ORUFI04G29720, ORUFI01G07760, ORUFI05G00560, ORUFI08G03000, ORUFI09G07360, ORUFI04G16420, EPlORUG00000002712, ORUFI04G26800, ORUFI05G25100, ORUFI05G28220, EPlORUG00000002914, ORUFI01G07570, ORUFI07G11430,
ORUFI06G25580, ORUFI02G09910, ORUFI03G17240, EPlORUG00000001182, ORUFI03G08720, ORUFI07G11840, ORUFI01G35660, EPlORUG00000000038, ORUFI02G06720, ORUFI01G18330, ORUFI04G10630, ORUFI07G17520, ORUFI10G07670, ORUFI05G14340, ORUFI04G20330, ORUFI12G01310, ORUFI01G44620, ORUFI11G23270, ORUFI10G03760, ORUFI07G01710, ORUFI02G09750, ORUFI05G29710, ORUFI01G07160, ORUFI01G33030, ORUFI01G40920,
ORUFI11G19320, ORUFI08G13580, ORUFI06G25480, EPlORUG00000002996, ORUFI06G15890, ORUFI07G26260, ORUFI03G03710, EPlORUG00000001335, ORUFI03G35610, ORUFI12G20920, ORUFI11G06410, ORUFI06G11250, ORUFI02G30370, ORUFI01G35110, ORUFI02G24760, ORUFI02G28950, ORUFI06G14620, ORUFI03G23690, ORUFI06G25750, ORUFI09G09800, EPlORUG00000000266, ORUFI04G26910, ORUFI04G19920, ORUFI04G30120, ORUFI04G00210,
ORUFI08G20620, ORUFI10G06370, ORUFI01G07140, ORUFI02G17840, ORUFI02G08140, ORUFI02G15840, ORUFI06G01200, ORUFI04G04830, ORUFI03G35620, ORUFI03G25830, ORUFI02G27930, EPlORUG00000000978, ORUFI08G25960, ORUFI11G11170, ORUFI09G09720, ORUFI08G15510, ORUFI01G26700, ORUFI09G05270, ORUFI03G28250, ORUFI05G16030, EPlORUG00000001125, ORUFI10G10280, ORUFI04G13480, ORUFI04G01350, ORUFI07G12380,
ORUFI06G30130, ORUFI03G07150, ORUFI02G06460, ORUFI10G11840, ORUFI01G12130, ORUFI08G10290, ORUFI04G09970, ORUFI09G06460, ORUFI05G30090, ORUFI11G16900, ORUFI10G05910, ORUFI08G13420, ORUFI09G15870, ORUFI06G28300, ORUFI08G15790, ORUFI11G21170, ORUFI04G31680, ORUFI03G27310, ORUFI05G19120, ORUFI11G22220, ORUFI01G21080, ORUFI08G22350, ORUFI03G09070, ORUFI03G41540, ORUFI05G13560,
ORUFI11G20060, ORUFI12G03580, ORUFI11G19310, ORUFI03G14850, ORUFI09G01340, ORUFI04G13400, ORUFI01G04620, ORUFI12G09510, ORUFI05G22460, ORUFI06G28920, ORUFI02G11250, ORUFI01G08740, ORUFI12G03000, ORUFI08G13200, ORUFI09G10500, ORUFI06G06130, ORUFI10G08760, ORUFI05G11240, ORUFI12G14280, ORUFI09G21720, ORUFI12G20250, ORUFI06G06580, ORUFI06G16560, EPlORUG00000001627, ORUFI03G17410,
ORUFI01G12320, ORUFI05G02320, ORUFI03G10130, ORUFI03G40870, ORUFI11G17630, ORUFI12G00960, ORUFI02G00230, ORUFI11G07660, ORUFI06G25620, ORUFI04G05500, ORUFI03G34870, ORUFI12G20280, ORUFI02G03500, ORUFI10G17920, ORUFI12G05480, ORUFI01G25250, EPlORUG00000002639, ORUFI10G09040, ORUFI07G04240, ORUFI03G36670, ORUFI08G03070, ORUFI04G31180, ORUFI11G17600, ORUFI03G32200, ORUFI08G07100,
ORUFI08G15430, ORUFI03G31350, ORUFI10G01130, ORUFI04G28520, ORUFI01G37280, ORUFI04G00030, ORUFI05G28970, EPlORUG00000000015, ORUFI04G04460, ORUFI07G06090, ORUFI07G09000, ORUFI05G06260, ORUFI01G21730, ORUFI08G16910, ORUFI06G11620, ORUFI10G09840, EPlORUG00000001429, ORUFI03G21240, ORUFI05G24490, ORUFI12G08430, ORUFI06G13180, ORUFI07G11050, ORUFI05G08000, ORUFI02G35760, ORUFI08G07680,
EPlORUG00000002661, ORUFI03G17320, ORUFI07G26160, ORUFI04G11170, ORUFI09G10040, ORUFI02G25600, ORUFI02G20180, ORUFI06G16870, ORUFI11G18840, ORUFI01G14410, ORUFI01G47170, ORUFI07G06930, ORUFI03G23340, ORUFI01G46770, ORUFI05G27470, ORUFI12G18830, ORUFI12G16240, ORUFI06G00630, ORUFI10G09160, ORUFI09G14220, ORUFI08G22620, ORUFI10G10740, ORUFI01G32960, ORUFI09G21710, ORUFI01G45460,
ORUFI02G19110, ORUFI12G03980, ORUFI02G16430, ORUFI04G27980, ORUFI03G25970, ORUFI02G17670, ORUFI05G17510, ORUFI04G03130, ORUFI03G21490, ORUFI01G43750, ORUFI06G11960, ORUFI04G28200, ORUFI11G14540, ORUFI09G02990, ORUFI04G08620, ORUFI05G19100, ORUFI08G09910, ORUFI08G26540, ORUFI11G20050, ORUFI01G05950, ORUFI02G24430, ORUFI06G23140, ORUFI03G19030, ORUFI12G22470, ORUFI01G03180,
ORUFI02G27940, ORUFI05G13920, ORUFI06G14500, ORUFI04G03930, ORUFI11G24410, ORUFI08G04990, ORUFI10G07460, ORUFI09G14850, ORUFI11G03460, ORUFI01G24230, ORUFI08G14540, ORUFI05G11690, ORUFI06G00270, ORUFI05G05850, ORUFI03G27490, ORUFI07G04120, ORUFI11G05870, ORUFI11G01880, EPlORUG00000003085, ORUFI05G04600, ORUFI07G27070, ORUFI06G23040, ORUFI02G30630, ORUFI07G05500, ORUFI01G00070,
ORUFI06G16990, ORUFI01G46670, ORUFI03G23370, ORUFI03G41910, ORUFI02G29050, ORUFI04G20450, ORUFI09G19750, ORUFI01G45440, ORUFI01G42230, ORUFI04G28190, ORUFI09G01350, ORUFI01G45160, ORUFI07G09940, ORUFI05G23600, ORUFI01G09610, ORUFI04G00240, ORUFI01G02250, ORUFI12G01320, EPlORUG00000000903, ORUFI05G29440, ORUFI11G21780, EPlORUG00000003050, ORUFI11G24280, ORUFI07G24210, ORUFI06G10790,
ORUFI12G08110, ORUFI08G23560, ORUFI06G18660, ORUFI10G05240, ORUFI04G10400, ORUFI04G13490, ORUFI04G25560, ORUFI10G20200, ORUFI12G22200, ORUFI03G32180, ORUFI11G17250, ORUFI04G14260, ORUFI12G16100, ORUFI09G06130, ORUFI03G04180, ORUFI01G18390, ORUFI04G25490, ORUFI04G10760, ORUFI05G13300, ORUFI08G11410, ORUFI02G25620, ORUFI07G06480, ORUFI08G13600, ORUFI03G40250, ORUFI06G09580,
ORUFI04G08830, ORUFI01G39200, ORUFI11G03640, ORUFI10G08320, ORUFI03G08110, ORUFI04G11240, ORUFI07G21360, ORUFI03G03850, ORUFI10G19110, ORUFI03G39740, ORUFI03G23350, ORUFI04G16610, ORUFI04G32420, ORUFI05G18990, ORUFI05G04160, ORUFI04G08630, ORUFI03G13730, ORUFI02G08290, ORUFI12G19430, ORUFI04G02160, ORUFI07G13120, ORUFI06G06020, ORUFI04G30470, ORUFI11G18700, ORUFI02G26710,
ORUFI03G12510, ORUFI11G14360, ORUFI02G05350, ORUFI12G16880, ORUFI03G43130, ORUFI06G17020, ORUFI09G08730, ORUFI07G11100, ORUFI07G20980, ORUFI02G20760, ORUFI12G20680, ORUFI01G37080, ORUFI06G12460, ORUFI03G14390, ORUFI10G13980, ORUFI04G11020, ORUFI02G19400, ORUFI04G30800, ORUFI01G38930, ORUFI05G14840, ORUFI03G12500, ORUFI02G35780, ORUFI03G25610, ORUFI12G01940, ORUFI09G17230,
ORUFI04G12230, ORUFI07G26200, ORUFI04G29460, ORUFI11G16010, ORUFI05G12760, ORUFI06G16630, ORUFI07G25910, EPlORUG00000000744, ORUFI04G23980, ORUFI11G19440, ORUFI06G11240, ORUFI04G21340, ORUFI06G30330, EPlORUG00000000057, ORUFI02G07510, ORUFI03G36950, ORUFI11G07850, ORUFI08G23790, ORUFI01G02790, ORUFI03G13620, ORUFI06G22390, ORUFI12G03250, ORUFI01G23490, ORUFI04G11000, ORUFI01G17940,
ORUFI04G08290, ORUFI08G02120, ORUFI01G47060, ORUFI11G01450, ORUFI10G17390, ORUFI02G23570, EPlORUG00000001615, ORUFI02G20580, ORUFI06G22120, EPlORUG00000000554, ORUFI12G22500, ORUFI04G09560, ORUFI04G32580, ORUFI05G03020, ORUFI10G15860, ORUFI03G28820, ORUFI04G10180, ORUFI02G12500, EPlORUG00000000035, ORUFI11G03590, ORUFI01G02240, ORUFI09G18170, ORUFI01G48210, ORUFI03G22440, ORUFI07G01280,
ORUFI01G17230, ORUFI02G28960, ORUFI08G25640, ORUFI06G23960, ORUFI02G10300, ORUFI01G03730, ORUFI02G09540, ORUFI01G16710, ORUFI10G16040, ORUFI04G26320, EPlORUG00000001402, ORUFI08G24270, ORUFI08G26290, ORUFI02G13330, ORUFI08G23960, EPlORUG00000003046, ORUFI09G19910, ORUFI01G23500, ORUFI08G17920, ORUFI10G19480, ORUFI05G02280, ORUFI12G06000, ORUFI09G14550, ORUFI02G00660, ORUFI02G04350,
ORUFI11G05820, ORUFI02G32760, ORUFI01G02750, EPlORUG00000003075, ORUFI11G17310, ORUFI04G32570, ORUFI11G13890, ORUFI06G12410, ORUFI02G06260, ORUFI05G23610, ORUFI07G06210, ORUFI03G22010, ORUFI09G06260, ORUFI11G17010, ORUFI09G05150, ORUFI01G42840, ORUFI08G18030, ORUFI04G08000, ORUFI10G07680, ORUFI12G02210, ORUFI03G14430, ORUFI05G08440, ORUFI07G13690, ORUFI05G15940, EPlORUG00000003182,
ORUFI01G46940, ORUFI03G16090, ORUFI08G04030, ORUFI02G20630, ORUFI01G09350, ORUFI06G04510, ORUFI08G14640, ORUFI04G00720, ORUFI01G04660, ORUFI12G16330, ORUFI01G35750, ORUFI01G37870, ORUFI04G29310, ORUFI02G37070
